Organism: Miscanthus sinensis
Source: MapMan bin assignment (PLAZA 5.0)

Genes assigned to this bin (1):
- Misin01G396700

MapMan bin: Amino acid metabolism > biosynthesis > glutamate family > glutamate-derived amino acids > ornithine > N2-acetylornithine:glutamate acetyltransferase
Identifier: 4.1.1.1.1.5
Parent bin: Amino acid metabolism > biosynthesis > glutamate family > glutamate-derived amino acids > ornithine
